Thiamine metabolism - Thalassotalea psychrophila
KEGG pathway tpsy00730
Organism: Thalassotalea psychrophila (Prokaryotes > Bacteria > other Gammaproteobacteria > Thalassotalea)
Derived from the reference map by orthology, which does not show that the pathway is active here.
Only part of this genome's gene assignments is listed here.
Class: Metabolism > Metabolism of cofactors and vitamins

Thiamine biosynthesis, prokaryotes, AIR (+ DXP/glycine) => TMP/TPP (module M00895, partly present)
(1) Sulfur-carrier protein => Adenylyl-[sulfur-carrier protein]. Sulfur-carrier protein + ATP <=> Adenylyl-[sulfur-carrier protein] + Diphosphate (R07459, EC 2.7.7.73). Catalysed by sulfur carrier protein ThiS adenylyltransferase: RGQ13_15555.
(2) Adenylyl-[sulfur-carrier protein] => Thiocarboxy-[sulfur-carrier protein]. [Enzyme]-S-sulfanylcysteine + Adenylyl-[sulfur-carrier protein] + Reduced acceptor <=> AMP + Thiocarboxy-[sulfur-carrier protein] + [Enzyme]-cysteine + Acceptor (R07461, EC 2.8.1.4). Catalysed by tRNA uracil 4-sulfurtransferase: thiI (RGQ13_05335).
(3) New starting compound: Glycine => Iminoglycine. Glycine + Oxygen <=> Iminoglycine + Hydrogen peroxide (R07463, EC 1.4.3.19). Catalysed by glycine oxidase: thiO (RGQ13_10715).
(4) 1-Deoxy-D-xylulose 5-phosphate + Iminoglycine + Thiocarboxy-[sulfur-carrier protein] => 2-[(2R,5Z)-2-Carboxy-4-methylthiazol-5(2H)-ylidene]ethyl phosphate. 1-Deoxy-D-xylulose 5-phosphate + Iminoglycine + Thiocarboxy-[sulfur-carrier protein] <=> 2-[(2R,5Z)-2-Carboxy-4-methylthiazol-5(2H)-ylidene]ethyl phosphate + Sulfur-carrier protein + 2 H2O (R10247, EC 2.8.1.10). Catalysed by thiazole synthase: RGQ13_10725.
(5) 2-[(2R,5Z)-2-Carboxy-4-methylthiazol-5(2H)-ylidene]ethyl phosphate => 2-(2-Carboxy-4-methylthiazol-5-yl)ethyl phosphate. Reaction R09977.
(6) New starting compound: Aminoimidazole ribotide => 4-Amino-2-methyl-5-(phosphooxymethyl)pyrimidine. Aminoimidazole ribotide + S-Adenosyl-L-methionine <=> 4-Amino-2-methyl-5-(phosphooxymethyl)pyrimidine + 5'-Deoxyadenosine + L-Methionine + Formate + CO (R03472, EC 4.1.99.17). Catalysed by phosphomethylpyrimidine synthase: thiC (RGQ13_10710).
(7) 4-Amino-2-methyl-5-(phosphooxymethyl)pyrimidine => 4-Amino-5-hydroxymethyl-2-methylpyrimidine diphosphate. ATP + 4-Amino-2-methyl-5-(phosphooxymethyl)pyrimidine <=> ADP + 4-Amino-5-hydroxymethyl-2-methylpyrimidine diphosphate (R04509, EC 2.7.4.7). Catalysed by hydroxymethylpyrimidine kinase / phosphomethylpyrimidine kinase / thiamine-phosphate diphosphorylase: thiE (RGQ13_10730).
(8) 4-Amino-5-hydroxymethyl-2-methylpyrimidine diphosphate + 2-(2-Carboxy-4-methylthiazol-5-yl)ethyl phosphate => Thiamin monophosphate. 4-Amino-5-hydroxymethyl-2-methylpyrimidine diphosphate + 2-(2-Carboxy-4-methylthiazol-5-yl)ethyl phosphate <=> Thiamin monophosphate + Diphosphate + CO2 (R10712, EC 2.5.1.3). Catalysed by hydroxymethylpyrimidine kinase / phosphomethylpyrimidine kinase / thiamine-phosphate diphosphorylase: thiE.
(9) Thiamin monophosphate => Thiamin diphosphate. ATP + Thiamin monophosphate <=> ADP + Thiamin diphosphate (R00617, EC 2.7.4.16). Catalysed by thiamine-monophosphate kinase: thiL (RGQ13_14465).

Thiamine salvage pathway, HMP/HET => TMP (module M00899, partly present)
(1) 5-(2-Hydroxyethyl)-4-methylthiazole => 4-Methyl-5-(2-phosphooxyethyl)thiazole. Reaction R04448.
(2) New starting compound: 4-Amino-5-hydroxymethyl-2-methylpyrimidine => 4-Amino-2-methyl-5-(phosphooxymethyl)pyrimidine. ATP + 4-Amino-5-hydroxymethyl-2-methylpyrimidine <=> ADP + 4-Amino-2-methyl-5-(phosphooxymethyl)pyrimidine (R03471, EC 2.7.1.49). Catalysed by hydroxymethylpyrimidine kinase / phosphomethylpyrimidine kinase / thiamine-phosphate diphosphorylase: thiE.
(3) 4-Amino-2-methyl-5-(phosphooxymethyl)pyrimidine => 4-Amino-5-hydroxymethyl-2-methylpyrimidine diphosphate. Reaction R04509 (thiE), as in step 7 of module M00895.
(4) 4-Amino-5-hydroxymethyl-2-methylpyrimidine diphosphate + 4-Methyl-5-(2-phosphooxyethyl)thiazole => Thiamin monophosphate. 4-Amino-5-hydroxymethyl-2-methylpyrimidine diphosphate + 4-Methyl-5-(2-phosphooxyethyl)thiazole <=> Diphosphate + Thiamin monophosphate (R03223, EC 2.5.1.3). Catalysed by hydroxymethylpyrimidine kinase / phosphomethylpyrimidine kinase / thiamine-phosphate diphosphorylase: thiE.

Further reactions
Thiamin monophosphate => Thiamine. Thiamin monophosphate + H2O <=> Thiamine + Orthophosphate (R02135, EC 3.1.3.1, 3.1.3.100). Catalysed by alkaline phosphatase: RGQ13_10830; ribosome biogenesis GTPase / thiamine phosphate phosphatase: rsgA (RGQ13_01060).
Thiamin diphosphate => Thiamin monophosphate. Thiamin diphosphate + H2O <=> Thiamin monophosphate + Orthophosphate (R00615, EC 3.6.1.-). Catalysed by ribosome biogenesis GTPase / thiamine phosphate phosphatase: rsgA.
Thiamin diphosphate => Thiamin triphosphate. Thiamin diphosphate + ADP <=> Thiamin triphosphate + AMP (R11319, EC 2.7.4.3). Catalysed by adenylate kinase: adk (RGQ13_05995).
D-Glyceraldehyde 3-phosphate + Pyruvate => 1-Deoxy-D-xylulose 5-phosphate. Pyruvate + D-Glyceraldehyde 3-phosphate <=> 1-Deoxy-D-xylulose 5-phosphate + CO2 (R05636, EC 2.2.1.7). Catalysed by 1-deoxy-D-xylulose-5-phosphate synthase: dxs (RGQ13_05320).
[Enzyme]-cysteine + L-Cysteine => [Enzyme]-S-sulfanylcysteine. [Enzyme]-cysteine + L-Cysteine <=> [Enzyme]-S-sulfanylcysteine + L-Alanine (R07460, EC 2.8.1.7). Catalysed by cysteine desulfurase: RGQ13_04165, RGQ13_14920.
